D-erythroascorbate biosynthesis in Cytospora leucostoma

Class: Cofactor biosynthesis. Proteins placed by automatic annotation (unreviewed entries).

Sub-pathway: dehydro-D-arabinono-1,4-lactone from D-arabinose
Step 2 of 2: D-arabinono-1,4-lactone oxidase (EC 1.1.3.37). Genes: VPNG_04582 (A0A423XCE1)
  D-arabinono-1,4-lactone + O2 = dehydro-D-arabinono-1,4-lactone + H2O2 + H(+) [RHEA:23756]
